One subsystem of EMBL GEMs Virgibacillus necropolis LMG 19488, a genome-scale metabolic model of Virgibacillus necropolis LMG 19488: 75 reactions and 1 gene.
The model file names no subsystems; reactions are grouped by the subsystem or pathway that their identifiers have in BiGG, VMH, KEGG or MetaCyc, so a group may be only a fragment of its pathway.

- 2',3'-Cyclic AMP [extracellular space] <=> 2',3'-Cyclic AMP [periplasm]. 23cAMP transport via diffusion (extracellular to periplasm), no gene assigned.
- 2',3'-Cyclic CMP [extracellular space] <=> 2',3'-Cyclic CMP [periplasm]. 23cCMP transport via diffusion (extracellular to periplasm), no gene assigned.
- 2',3'-Cyclic GMP [extracellular space] <=> 2',3'-Cyclic GMP [periplasm]. 23cGMP transport via diffusion (extracellular to periplasm), no gene assigned.
- 2',3'-Cyclic UMP [extracellular space] <=> 2',3'-Cyclic UMP [periplasm]. 23cUMP transport via diffusion (extracellular to periplasm), no gene assigned.
- L-alanine-D-glutamate-meso-2,6-diaminoheptanedioate [extracellular space] <=> L-alanine-D-glutamate-meso-2,6-diaminoheptanedioate [periplasm]. LalaDgluMdap (tripeptide) transport via diffusion (extracellular to periplasm), no gene assigned.
- L-alanine-D-glutamate-meso-2,6-diaminoheptanedioate-D-alanine [extracellular space] <=> L-alanine-D-glutamate-meso-2,6-diaminoheptanedioate-D-alanine [periplasm]. LalaDgluMdapDala (pentapeptide) transport via diffusion (extracellular to periplasm), no gene assigned.
- Acetoacetate [extracellular space] <=> Acetoacetate [periplasm]. Acetoacetate transport via diffusion (extracellular to periplasm), no gene assigned.
- Acetate [extracellular space] <=> Acetate [periplasm]. Acetate transport via diffusion (extracellular to periplasm), encoded by WP_089531816.1.
- Allantoin [extracellular space] <=> Allantoin [periplasm]. Allantoin transport via diffusion (extracellular to periplasm), no gene assigned.
- N-Acetyl-D-glucosamine(anhydrous)N-Acetylmuramic acid [extracellular space] <=> N-Acetyl-D-glucosamine(anhydrous)N-Acetylmuramic acid [periplasm]. GlcNAc-anhMurNAc transport via diffusion (extracellular to periplasm), no gene assigned.
- L-Arabinose [extracellular space] <=> L-Arabinose [periplasm]. L-arabinose transport via diffusion (extracellular to periplasm), no gene assigned.
- L-Arginine [extracellular space] <=> L-Arginine [periplasm]. L-arginine transport via diffusion (extracellular to periplasm), no gene assigned.
- L-Ascorbate [extracellular space] <=> L-Ascorbate [periplasm]. L-ascorbate transport via diffusion (extracellular to periplasm), no gene assigned.
- L-Aspartate [extracellular space] <=> L-Aspartate [periplasm]. L-aspartate transport via diffusion (extracellular to periplasm), no gene assigned.
- Butanesulfonate [extracellular space] <=> Butanesulfonate [periplasm]. Butanesulfonate transport via diffusion (extracellular to periplasm), encoded by WP_089531816.1.
- Butyrate (n-C4:0) [extracellular space] <=> Butyrate (n-C4:0) [periplasm]. Butyrate transport via diffusion (extracellular to periplasm), encoded by WP_089531816.1.
- Calcium [extracellular space] <=> Calcium [periplasm]. Calcium (Ca+2) transport via diffusion (extracellular to periplasm) (EC 3.6.3.8), encoded by WP_089531816.1.
- Cadmium [extracellular space] <=> Cadmium [periplasm]. Cadmium (Cd+2) transport via diffusion (extracellular to periplasm), encoded by WP_089531816.1.
- Cys-Gly [extracellular space] <=> Cys-Gly [periplasm]. L-Cysteinylglycine transport via diffusion (extracellular to periplasm), no gene assigned.
- Citrate [extracellular space] <=> Citrate [periplasm]. Citrate transport via diffusion (extracellular to periplasm), no gene assigned.
- Chloride [extracellular space] <=> Chloride [periplasm]. Chloride (Cl-1) transport via diffusion (extracellular to periplasm), encoded by WP_089531816.1.
- CO2 [extracellular space] <=> CO2 [periplasm]. CO2 transport via diffusion (extracellular to periplasm), encoded by WP_089531816.1.
- Co2+ [extracellular space] <=> Co2+ [periplasm]. Cobalt (Co+2) transport via diffusion (extracellular to periplasm), encoded by WP_089531816.1.
- L-Carnitine [extracellular space] <=> L-Carnitine [periplasm]. L-carnitine transport via diffusion (extracellular to periplasm), no gene assigned.
- Cu2+ [extracellular space] <=> Cu2+ [periplasm]. Copper (Cu+2) transport via diffusion (extracellular to periplasm), encoded by WP_089531816.1.
- Cu+ [extracellular space] <=> Cu+ [periplasm]. Copper (Cu+1) transport via diffusion (extracellular to periplasm), encoded by WP_089531816.1.
- Decanoate (n-C10:0) [extracellular space] <=> Decanoate (n-C10:0) [periplasm]. Decanoate transport via diffusion (extracellular to periplasm), no gene assigned.
- Ethanesulfonate [extracellular space] <=> Ethanesulfonate [periplasm]. Ethanesulfonate transport via diffusion (extracellular to periplasm), encoded by WP_089531816.1.
- Ethanol [extracellular space] <=> Ethanol [periplasm]. Ethanol transport via diffusion (extracellular to periplasm), encoded by WP_089531816.1.
- Fe2+ [extracellular space] <=> Fe2+ [periplasm]. Iron (II) transport via diffusion (extracellular to periplasm), encoded by WP_089531816.1.
- Fe3+ [extracellular space] <=> Fe3+ [periplasm]. Iron (III) transport via diffusion (extracellular to periplasm), encoded by WP_089531816.1.
- Formate [extracellular space] <=> Formate [periplasm]. Formate transport via diffusion (extracellular to periplasm), encoded by WP_089531816.1.
- D-Galactose [extracellular space] <=> D-Galactose [periplasm]. D-galactose transport via diffusion (extracellular to periplasm), no gene assigned.
- D-Glucuronate [extracellular space] <=> D-Glucuronate [periplasm]. D-glucuronat transport via diffusion (extracellular to periplasm), encoded by WP_089531816.1.
- Glycerol 3-phosphate [extracellular space] <=> Glycerol 3-phosphate [periplasm]. Glycerol-3-phosphate transport via diffusion (extracellular to periplasm), no gene assigned.
- Glycerol [extracellular space] <=> Glycerol [periplasm]. Glycerol transport via diffusion (extracellular to periplasm), encoded by WP_089531816.1.
- H2O [extracellular space] <=> H2O [periplasm]. H2O transport via diffusion (extracellular to periplasm), encoded by WP_089531816.1 (can also be spontaneous).
- Hydrogen sulfide [extracellular space] <=> Hydrogen sulfide [periplasm]. H2s transport via diffusion (extracellular to periplasm), no gene assigned.
- H2 [extracellular space] <=> H2 [periplasm]. Hydrogen transport via diffusion (extracellular to periplasm), encoded by WP_089531816.1.
- H+ [extracellular space] <=> H+ [periplasm]. Proton transport via diffusion (extracellular to periplasm), encoded by WP_089531816.1.
- Hypoxanthine [extracellular space] <=> Hypoxanthine [periplasm]. Hypoxanthine transport via diffusion (extracellular to periplasm), encoded by WP_089531816.1.
- Isocitrate [extracellular space] <=> Isocitrate [periplasm]. Citrate transport via diffusion extracellular to periplasm, no gene assigned.
- L-Isoleucine [extracellular space] <=> L-Isoleucine [periplasm]. L-isoleucine transport via diffusion (extracellular to periplasm), encoded by WP_089531816.1.
- Myo-Inositol [extracellular space] <=> Myo-Inositol [periplasm]. Inositol transport via diffusion (extracellular to periplasm), no gene assigned.
- Isethionic acid [extracellular space] <=> Isethionic acid [periplasm]. Isethionate transport via diffusion (extracellular to periplasm), encoded by WP_089531816.1.
- Potassium [extracellular space] <=> Potassium [periplasm]. Potassium transport via diffusion (extracellular to periplasm), encoded by WP_089531816.1.
- L-alanine-L-glutamate [extracellular space] <=> L-alanine-L-glutamate [periplasm]. L-alanyl-L-glutamate transport via diffusion (extracellular to periplasm), no gene assigned.
- L-Leucine [extracellular space] <=> L-Leucine [periplasm]. L-leucine transport via diffusion (extracellular to periplasm), encoded by WP_089531816.1.
- L-Lysine [extracellular space] <=> L-Lysine [periplasm]. L-lysine transport via diffusion (extracellular to periplasm), encoded by WP_089531816.1.
- 2(alpha-D-Mannosyl)-D-glycerate [extracellular space] <=> 2(alpha-D-Mannosyl)-D-glycerate [periplasm]. 2-O-alpha-mannosyl-D-glycerate transport via diffusion (extracellular to periplasm), no gene assigned.
- Methanol [extracellular space] <=> Methanol [periplasm]. Methanol transport via diffusion (extracellular to periplasm), encoded by WP_089531816.1.
- Magnesium [extracellular space] <=> Magnesium [periplasm]. Magnesium (Mg+2) transport via diffusion (extracellular to periplasm), encoded by WP_089531816.1.
- Mn2+ [extracellular space] <=> Mn2+ [periplasm]. Manganese (Mn+2) transport via diffusion (extracellular to periplasm), encoded by WP_089531816.1.
- Methanesulfonate [extracellular space] <=> Methanesulfonate [periplasm]. Methanesulfonate transport via diffusion (extracellular to periplasm), encoded by WP_089531816.1.
- Sodium [extracellular space] <=> Sodium [periplasm]. Sodium transport via diffusion (extracellular to periplasm), encoded by WP_089531816.1.
- Ammonium [extracellular space] <=> Ammonium [periplasm]. Ammonia transport via diffusion (extracellular to periplasm), encoded by WP_089531816.1 (can also be spontaneous).
- Nickel [extracellular space] <=> Nickel [periplasm]. Nickel transport via diffusion (extracellular to periplasm), encoded by WP_089531816.1.
- Nitrite [extracellular space] <=> Nitrite [periplasm]. Nitrite transport via diffusion (extracellular to periplasm), encoded by WP_089531816.1.
- Nitrate [extracellular space] <=> Nitrate [periplasm]. Nitrate transport via diffusion (extracellular to periplasm), encoded by WP_089531816.1.
- Octanoate (n-C8:0) [extracellular space] <=> Octanoate (n-C8:0) [periplasm]. Octanoate transport via diffusion (extracellular to periplasm), no gene assigned.
- Phosphate [extracellular space] <=> Phosphate [periplasm]. Phosphate transport via diffusion (extracellular to periplasm), encoded by WP_089531816.1.
- (R)-Pantothenate [extracellular space] <=> (R)-Pantothenate [periplasm]. Pantothenate transport via diffusion (extracellular to periplasm), no gene assigned.
- Propionate (n-C3:0) [extracellular space] <=> Propionate (n-C3:0) [periplasm]. Propionate transport via diffusion, encoded by WP_089531816.1.
- L-Prolinylglycine [extracellular space] <=> L-Prolinylglycine [periplasm]. L-Prolinylglycine transport via diffusion (extracellular to periplasm), no gene assigned.
- Putrescine [extracellular space] <=> Putrescine [periplasm]. Putrescine transport via diffusion (extracellular to periplasm), no gene assigned.
- Pyruvate [extracellular space] <=> Pyruvate [periplasm]. Pyruvate transport via diffusion (extracellular to periplasm), encoded by WP_089531816.1.
- Shikimate [extracellular space] <=> Shikimate [periplasm]. Shikimate transport via diffusion (extracellular to periplasm), no gene assigned.
- Sulfite [extracellular space] <=> Sulfite [periplasm]. Sulfite transport via diffusion (extracellular to periplasm), encoded by WP_089531816.1.
- Sulfate [extracellular space] <=> Sulfate [periplasm]. Sulfate transport via diffusion (extracellular to periplasm), encoded by WP_089531816.1.
- Taurine [extracellular space] <=> Taurine [periplasm]. Taurine transport via diffusion (extracellular to periplasm), encoded by WP_089531816.1.
- UMP [extracellular space] <=> UMP [periplasm]. UMP transport via diffusion (extracellular to periplasm), no gene assigned.
- Uracil [extracellular space] <=> Uracil [periplasm]. Uracil transport via diffusion (extracellular to periplasm), no gene assigned.
- L-Valine [extracellular space] <=> L-Valine [periplasm]. L-valine transport via diffusion (extracellular to periplasm), encoded by WP_089531816.1.
- Xanthine [extracellular space] <=> Xanthine [periplasm]. Xanthine transport via diffusion (extracellular to periplasm), no gene assigned.
- Zinc [extracellular space] <=> Zinc [periplasm]. Zinc (Zn+2) transport via diffusion (extracellular to periplasm), encoded by WP_089531816.1.

Subsystem: Transport, Outer Membrane Porin